Tryptophan metabolism in Sphingomonas hominis
Subsystem of 2741495.3 (emmamglass/ProbioticsAndWomensHealth), a genome-scale metabolic model of Sphingomonas hominis. It holds 17 reactions and 19 genes.
The model file names no subsystems; reactions are grouped by the subsystem or pathway that their identifiers have in BiGG, VMH, KEGG or MetaCyc, so a group may be only a fragment of its pathway.
Identifiers like hcv:FTV88_0465 are KEGG genes, often of other species, which seem to stand in for this genome's matching genes.

1. Indole Acetamide Hydrolase, EC 3.5.1.4
   Indole-3-acetamide + H2O -> Indoleacetate + NH3  (cytosol)
   Genes: hcv:FTV88_0465 or stax:MC45_12165 or vei:Veis_0353 or snj:A7E77_01285 or lagg:B0E33_10030

2. Indole-3-acetaldehyde:NAD+ oxidoreductase, EC 1.2.1.3
   Indoleacetaldehyde + H2O + NAD <-> NADH + 2 H+ + Indoleacetate  (cytosol)
   Genes: bxe:Bxe_A0172 or sphf:DM480_12270

3. 3-Indoleacetonitrile aminohydrolase, EC 3.5.5.1
   3-Indoleacetonitrile + 2 H2O <-> NH3 + Indoleacetate  (cytosol)
   Genes: pse:NH8B_1273

4. Aryl-formylamine amidohydrolase, EC 3.5.1.9
   5-Hydroxy-N-formylkynurenine + H2O <-> 5-Hydroxykynurenine + Formate + H+  (cytosol)
   Genes: kgy:EHF36_12685

5. Arylformamidase, EC 3.5.1.9
   N-Formylkynurenine + H2O <-> L-Kynurenine + Formate + H+  (cytosol)
   Genes: kgy:EHF36_12685

6. N-Formylanthranilate amidohydrolase, EC 3.5.1.9
   Formylanthranilate + H2O <-> Anthranilate + Formate + H+  (cytosol)
   Genes: kgy:EHF36_12685

7. L-Kynurenine hydrolase, EC 3.7.1.3
   L-Kynurenine + H2O -> L-Alanine + H+ + Anthranilate  (cytosol)
   Genes: sphf:DM480_00300

8. L-tryptophan:oxygen 2,3-oxidoreductase (decyclizing), EC 1.13.11.11, 1.13.11.52
   O2 + L-Tryptophan -> N-Formylkynurenine  (cytosol)
   Genes: bic:LMTR13_29945 or salb:XNR_5880

9. Formylkynurenine hydrolase, EC 3.7.1.3
   H2O + N-Formylkynurenine -> L-Alanine + H+ + Formylanthranilate  (cytosol)
   Genes: sphf:DM480_00300

10. Tryptamine:Oxygen Oxidoreductase(Deaminating), EC 1.4.3.22, 1.4.3.4, 1.4.3.6
   Tryptamine + H2O + O2 -> NH3 + H2O2 + Indoleacetaldehyde  (cytosol)
   Genes: spau:DRN02_006550

11. Serotonin Oxidase, EC 1.4.3.4
   Serotonin + H2O + O2 -> NH3 + H2O2 + 5-Hydroxyindoleacetaldehyde  (cytosol)
   Genes: spau:DRN02_006550

12. 5-Hydroxyindoleacetaldehyde:NAD+ oxidoreductase, EC 1.2.1.3
   5-Hydroxyindoleacetaldehyde + H2O + NAD <-> 5-Hydroxyindoleacetate + NADH + 2 H+  (cytosol)
   Genes: bxe:Bxe_A0172 or sphf:DM480_12270

13. 3-Hydroxykynurenamine:Oxygen Oxidoreductase(Deaminating)(Flavin-Containing), EC 1.4.3.4
   3-Hydroxykynurenamine + O2 -> Quinoline-4,8-diol + NH3 + H2O2  (cytosol)
   Genes: spau:DRN02_006550

14. 5-Hydroxykynurenamine:Oxygen Oxidoreductase(Deaminating)(Flavin-Containing), EC 1.4.3.4
   5-Hydroxykynurenamine + O2 -> Quinoline-4,6-diol + NH3 + H2O2  (cytosol)
   Genes: spau:DRN02_006550

15. 3-Hydroxy-L-kynurenine hydrolase, EC 3.7.1.3
   3-Hydroxy-L-kynurenine + H2O -> L-Alanine + H+ + 3-Hydroxyanthranilate  (cytosol)
   Genes: sphf:DM480_00300

16. Hydorogen-peroxide:hydrogen-peroxide oxidoreductase, EC 1.11.1.21, 1.11.1.6
   2 3-Hydroxyanthranilate + 4 O2 -> 2 O2- + Cinnavalininate + 2 H2O2 + 2 H+  (cytosol)
   Genes: sphf:DM480_10785 or nou:Natoc_3642 or sauo:BV401_39280 or span:AWL63_07520 or hda:BB347_06100

17. 2-Oxoadipate Dehydrogenase Complex, EC 1.2.4.2, 1.8.1.4, 2.3.1.61
   NAD + CoA + 2-Oxoadipate <-> Glutaryl-CoA + NADH + CO2  (cytosol)
   Genes: splk:AV944_16205